One carbon pool by folate - Frateuria edaphi
KEGG pathway fed00670
Organism: Frateuria edaphi (Prokaryotes > Bacteria > other Gammaproteobacteria > Frateuria)
Genes are placed on KEGG's reference pathway by orthology. The organism may not use every step.
Class: Metabolism > Metabolism of cofactors and vitamins

## Cysteine biosynthesis, homocysteine + serine => cysteine (module M00338, complete in this genome)
1. L-Serine + L-Homocysteine => L-Cystathionine. L-Serine + L-Homocysteine <=> L-Cystathionine + H2O (R01290, EC 4.2.1.22). Catalysed by cystathionine beta-synthase: LQ772_13595.
2. L-Cystathionine => L-Cysteine. L-Cystathionine + H2O <=> L-Cysteine + Ammonia + 2-Oxobutanoate (R01001, EC 4.4.1.1). Catalysed by cystathionine gamma-lyase: LQ772_13535.

## Methionine degradation (module M00035, partly present)
1. L-Methionine => S-Adenosyl-L-methionine. Orthophosphate + Diphosphate + S-Adenosyl-L-methionine <=> ATP + L-Methionine + H2O (R00177, EC 2.5.1.6). Catalysed by S-adenosylmethionine synthetase: metK (LQ772_01970).
2. S-Adenosyl-L-methionine => S-Adenosyl-L-homocysteine. Reaction R04858. No gene is listed for this step.
3. S-Adenosyl-L-homocysteine => L-Homocysteine. S-Adenosyl-L-homocysteine + H2O <=> Adenosine + L-Homocysteine (R00192, EC 3.13.2.1). Catalysed by adenosylhomocysteinase: ahcY (LQ772_01900).
4. L-Serine + L-Homocysteine => L-Cystathionine. Reaction R01290 (LQ772_13595), as in step 1 of module M00338.

## C1-unit interconversion, prokaryotes (module M00140, partly present)
1. Tetrahydrofolate <=> 5,10-Methylenetetrahydrofolate. 5,10-Methylenetetrahydrofolate + Glycine + H2O <=> Tetrahydrofolate + L-Serine (R00945, EC 2.1.2.1). Catalysed by glycine hydroxymethyltransferase: LQ772_13000.
2. 5,10-Methylenetetrahydrofolate <=> 5,10-Methenyltetrahydrofolate. 5,10-Methylenetetrahydrofolate + NADP+ <=> 5,10-Methenyltetrahydrofolate + NADPH (R01220, EC 1.5.1.5). Catalysed by methylenetetrahydrofolate dehydrogenase (NADP+) / methenyltetrahydrofolate cyclohydrolase: folD (LQ772_08645).
3. 5,10-Methenyltetrahydrofolate <=> 10-Formyltetrahydrofolate. 5,10-Methenyltetrahydrofolate + H2O <=> 10-Formyltetrahydrofolate + H+ (R01655, EC 3.5.4.9). Catalysed by methylenetetrahydrofolate dehydrogenase (NADP+) / methenyltetrahydrofolate cyclohydrolase: folD.
4. 10-Formyltetrahydrofolate <=> Tetrahydrofolate. Reaction R00943. No gene is listed for this step.

## Further reactions
  5-Methyltetrahydrofolate <=> Tetrahydrofolate. 5-Methyltetrahydrofolate + L-Homocysteine <=> Tetrahydrofolate + L-Methionine (R00946, EC 2.1.1.13). Catalysed by 5-methyltetrahydrofolate--homocysteine methyltransferase: LQ772_10260, metH (LQ772_10265).
  Tetrahydrofolate <=> 5,10-Methylenetetrahydrofolate. [Protein]-S8-aminomethyldihydrolipoyllysine + Tetrahydrofolate <=> Dihydrolipoylprotein + 5,10-Methylenetetrahydrofolate + Ammonia (R04125, EC 2.1.2.10). Catalysed by glycine cleavage system T protein (aminomethyltransferase): gcvT (LQ772_13415).
  5,10-Methylenetetrahydrofolate <=> Dihydrofolate. dUMP + 5,10-Methylenetetrahydrofolate <=> Dihydrofolate + dTMP (R02101, EC 2.1.1.45). Catalysed by thymidylate synthase: LQ772_11890.
  Dihydrofolate <=> Tetrahydrofolate. Tetrahydrofolate + NAD+ <=> Dihydrofolate + NADH + H+ (R00936, EC 1.5.1.3). Catalysed by dihydrofolate reductase: LQ772_04415.
  Dihydrofolate <=> Tetrahydrofolate. Tetrahydrofolate + NADP+ <=> Dihydrofolate + NADPH + H+ (R00939, EC 1.5.1.3). Catalysed by dihydrofolate reductase: LQ772_04415.
  5,10-Methylenetetrahydrofolate => 5-Methyltetrahydrofolate. 5-Methyltetrahydrofolate + NAD+ <=> 5,10-Methylenetetrahydrofolate + NADH + H+ (R07168, EC 1.5.1.54). Catalysed by methylenetetrahydrofolate reductase (NADH): metF (LQ772_01890).
  5,10-Methenyltetrahydrofolate => Folinic acid. Folinic acid <=> 5,10-Methenyltetrahydrofolate + H2O (R02300, EC 2.1.2.10). Catalysed by glycine cleavage system T protein (aminomethyltransferase): gcvT.
  Folinic acid => 5,10-Methenyltetrahydrofolate. ATP + Folinic acid + H+ <=> ADP + Orthophosphate + 5,10-Methenyltetrahydrofolate (R02301, EC 6.3.3.2). Catalysed by 5-formyltetrahydrofolate cyclo-ligase: LQ772_01385.
  5,10-Methenyltetrahydrofolate => Tetrahydrofolate. 5'-Phosphoribosylglycinamide + 5,10-Methenyltetrahydrofolate + H2O <=> 5'-Phosphoribosyl-N-formylglycinamide + Tetrahydrofolate (R04326, EC 2.1.2.2). Catalysed by phosphoribosylglycinamide formyltransferase 1: purN (LQ772_02295).
  10-Formyltetrahydrofolate <=> Tetrahydrofolate. 10-Formyltetrahydrofolate + 5'-Phosphoribosylglycinamide <=> Tetrahydrofolate + 5'-Phosphoribosyl-N-formylglycinamide (R04325, EC 2.1.2.2). Catalysed by phosphoribosylglycinamide formyltransferase 1: purN.
  10-Formyltetrahydrofolate <=> Tetrahydrofolate. 10-Formyltetrahydrofolate + 1-(5'-Phosphoribosyl)-5-amino-4-imidazolecarboxamide <=> Tetrahydrofolate + 1-(5'-Phosphoribosyl)-5-formamido-4-imidazolecarboxamide (R04560, EC 2.1.2.3). Catalysed by phosphoribosylaminoimidazolecarboxamide formyltransferase / IMP cyclohydrolase: purH (LQ772_14695).
  Folate => Tetrahydrofolate. Tetrahydrofolate + 2 NAD+ <=> Folate + 2 NADH + 2 H+ (R00937, EC 1.5.1.3). Catalysed by dihydrofolate reductase: LQ772_04415.
  Folate => Tetrahydrofolate. Tetrahydrofolate + 2 NADP+ <=> Folate + 2 NADPH + 2 H+ (R00940, EC 1.5.1.3). Catalysed by dihydrofolate reductase: LQ772_04415.
  Folate <=> Dihydrofolate. Dihydrofolate + NAD+ <=> Folate + NADH + H+ (R02235, EC 1.5.1.3). Catalysed by dihydrofolate reductase: LQ772_04415.
  Folate <=> Dihydrofolate. Dihydrofolate + NADP+ <=> Folate + NADPH + H+ (R02236, EC 1.5.1.3). Catalysed by dihydrofolate reductase: LQ772_04415.

## Other genes on the map
  gcvP (LQ772_10570): aminomethyl-transferring glycine dehydrogenase [K00281; EC 1.4.4.2]
  lpdA (LQ772_01010): dihydrolipoyl dehydrogenase [K00382; EC 1.8.1.4]
  lpdA (LQ772_09800): dihydrolipoyl dehydrogenase [K00382; EC 1.8.1.4]
  gcvH (LQ772_13410): glycine cleavage system protein GcvH [K02437]

## Modules complete in this genome
  Tetrahydrofolate biosynthesis, GTP => THF (M00126)
  Cysteine biosynthesis, homocysteine + serine => cysteine (M00338)
  Glycine cleavage system (M00621)
